AMP biosynthesis via de novo pathway in Stutzerimonas kirkiae

Class: Purine metabolism. Proteins placed by automatic annotation (unreviewed entries).

Sub-pathway: AMP from IMP
Step 1 of 2: adenylosuccinate synthase (EC 6.3.4.4). Genes: purA (DNJ96_12975, A0A4Q9R3K2)
  IMP + L-aspartate + GTP = N(6)-(1,2-dicarboxyethyl)-AMP + GDP + phosphate + 2 H(+) [RHEA:15753]
Step 2 of 2: adenylosuccinate lyase (EC 4.3.2.2). Genes: DNJ96_03860 (A0A4Q9RCF4)
  (2S)-2-[5-amino-1-(5-phospho-beta-D-ribosyl)imidazole-4-carboxamido]succinate = 5-amino-1-(5-phospho-beta-D-ribosyl)imidazole-4-carboxamide + fumarate [RHEA:23920]
  N(6)-(1,2-dicarboxyethyl)-AMP = fumarate + AMP [RHEA:16853]
